Solute transport > channels > MCU calcium uniporter complex
Lotus japonicus, MapMan bin assignment (MapMan store resource 543)

Identifier: 24.3.15
Parent bin: Solute transport > channels
Child terms with annotated genes: Solute transport > channels > MCU calcium uniporter complex > channel component MCU (5); Solute transport > channels > MCU calcium uniporter complex > regulatory component MICU (2); Solute transport > channels > MCU calcium uniporter complex > accessory regulatory component MCUR (3)

Solute transport > channels > MCU calcium uniporter complex > channel component MCU (5):
lotjagi6g1v0047000, lotjagi2g1v0394200, lotjagi4g1v0114800, lotjagi5g1v0018800, lotjagi1g1v0103200

Solute transport > channels > MCU calcium uniporter complex > regulatory component MICU (2):
lotjagi5g1v0058000, lotjagi4g1v0280800

Solute transport > channels > MCU calcium uniporter complex > accessory regulatory component MCUR (3):
lotjagi4g1v0124900, lotjagi1g1v0563700, lotjagi2g1v0384300
